# Lysine degradation - Salinivibrio proteolyticus
KEGG pathway spro00310
Organism: Salinivibrio proteolyticus (Prokaryotes > Bacteria > other Gammaproteobacteria > Salinivibrio)
The steps and any description are KEGG's general ones. This genome's genes are matched to them by orthology.
Class: Metabolism > Amino acid metabolism

Reactions
* 5-Oxopentanoate <=> Glutarate. 5-Oxopentanoate + NAD+ + H2O <=> Glutarate + NADH + H+ (R02401, EC 1.2.1.20). Catalysed by succinate-semialdehyde dehydrogenase / glutarate-semialdehyde dehydrogenase: N7E60_07965.
* (S)-2-Hydroxyglutarate => 2-Oxoglutarate. (S)-2-Hydroxyglutarate + Quinone <=> 2-Oxoglutarate + Hydroquinone (R12217, EC 1.1.5.13). Catalysed by (S)-2-hydroxyglutarate dehydrogenase: lhgO (N7E60_05975).
* Crotonoyl-CoA => (S)-3-Hydroxybutanoyl-CoA. (S)-3-Hydroxybutanoyl-CoA <=> Crotonoyl-CoA + H2O (R03026, EC 4.2.1.17). Catalysed by 3-hydroxyacyl-CoA dehydrogenase / enoyl-CoA hydratase / 3-hydroxybutyryl-CoA epimerase: fadJ (N7E60_10570); 3-hydroxyacyl-CoA dehydrogenase / enoyl-CoA hydratase / 3-hydroxybutyryl-CoA epimerase / enoyl-CoA isomerase: fadB (N7E60_00080).
* (S)-3-Hydroxybutanoyl-CoA <=> Acetoacetyl-CoA. (S)-3-Hydroxybutanoyl-CoA + NAD+ <=> Acetoacetyl-CoA + NADH + H+ (R01975, EC 1.1.1.35). Catalysed by 3-hydroxyacyl-CoA dehydrogenase / enoyl-CoA hydratase / 3-hydroxybutyryl-CoA epimerase: fadJ; 3-hydroxyacyl-CoA dehydrogenase / enoyl-CoA hydratase / 3-hydroxybutyryl-CoA epimerase / enoyl-CoA isomerase: fadB.
* Acetoacetyl-CoA => Acetyl-CoA. 2 Acetyl-CoA <=> CoA + Acetoacetyl-CoA (R00238, EC 2.3.1.9). Catalysed by acetyl-CoA C-acetyltransferase: N7E60_03315.
* L-Lysine <=> D-Lysine (R00460, EC 5.1.1.10). Catalysed by amino-acid racemase: alr (N7E60_12585).
* D-Lysine <=> 6-Amino-2-oxohexanoate (R13034). Catalysed by D-lysine oxidase: N7E60_06425.
* (R)-2-Hydroxyglutarate <=> 2-Oxoglutarate (R13036, EC 1.1.-.-). Catalysed by (R)-2-hydroxyglutarate dehydrogenase: N7E60_08180.
* [Dihydrolipoyllysine-residue succinyltransferase] S-glutaryldihydrolipoyllysine => Glutaryl-CoA. Glutaryl-CoA + Enzyme N6-(dihydrolipoyl)lysine <=> CoA + [Dihydrolipoyllysine-residue succinyltransferase] S-glutaryldihydrolipoyllysine (R02571, EC 2.3.1.61). Catalysed by 2-oxoglutarate dehydrogenase E2 component (dihydrolipoamide succinyltransferase): odhB (N7E60_05130).
* Enzyme N6-(dihydrolipoyl)lysine => Enzyme N6-(lipoyl)lysine. Enzyme N6-(dihydrolipoyl)lysine + NAD+ <=> Enzyme N6-(lipoyl)lysine + NADH + H+ (R07618, EC 1.8.1.4). Catalysed by dihydrolipoyl dehydrogenase: N7E60_01195, lpdA (N7E60_02375).
